# Protein biosynthesis > translation initiation > mRNA loading > mRNA unwinding factor (eIF4B)

Organism: Lolium perenne
Source: MapMan bin assignment (PLAZA 5.0)

Genes assigned to this bin (1):
- V3.Lp_chr2_0G15868

Identifier: 17.4.2.2
Parent bin: Protein biosynthesis > translation initiation > mRNA loading
